Organism: Pan troglodytes
Source: TargetScanHuman 8.0
Method: default predictions from seed matches in 3' UTRs; a lower score predicts stronger repression; sites lie in this species' sequence aligned to the human 3' UTR, and genes are matched by the human symbol

Cumulative weighted context++ score -0.4 or lower (10):
- HILPDA (hypoxia inducible lipid droplet associated)
- MYB (MYB proto-oncogene, transcription factor)
- WTAP (WT1 associated protein)
- CMTM6 (CKLF like MARVEL transmembrane domain containing 6)
- ADIPOR2 (adiponectin receptor 2)
- TADA1 (transcriptional adaptor 1)
- ENSA (endosulfine alpha)
- ELOVL3 (ELOVL fatty acid elongase 3)
- MDM4 (MDM4 regulator of p53)
- DCAF6 (DDB1 and CUL4 associated factor 6)

Score from -0.4 to -0.2 (59):
- SPARC (secreted protein acidic and cysteine rich)
- PIGG (phosphatidylinositol glycan anchor biosynthesis class G)
- SKP1 (S-phase kinase associated protein 1)
- ABCB9 (ATP binding cassette subfamily B member 9)
- TAF5L (TATA-box binding protein associated factor 5 like)
- SGMS1 (sphingomyelin synthase 1)
- STAT1 (signal transducer and activator of transcription 1)
- FTO (FTO alpha-ketoglutarate dependent dioxygenase)
- TP53 (tumor protein p53)
- EGR2 (early growth response 2)
- TEK (TEK receptor tyrosine kinase)
- NDC1 (NDC1 transmembrane nucleoporin)
- UBR1 (ubiquitin protein ligase E3 component n-recognin 1)
- AIFM2 (AIF family member 2)
- MTCH2 (mitochondrial carrier 2)
- LRRC58 (leucine rich repeat containing 58)
- NKX2-4 (NK2 homeobox 4)
- EIF4B (eukaryotic translation initiation factor 4B)
- ZCCHC17 (zinc finger CCHC-type containing 17)
- CCNT1 (cyclin T1)
- FDXR (ferredoxin reductase)
- FOXO4 (forkhead box O4)
- PTP4A1 (protein tyrosine phosphatase 4A1)
- ACTRT3 (actin related protein T3)
- MBD6 (methyl-CpG binding domain protein 6)
- ZFP91 (ZFP91 zinc finger protein, atypical E3 ubiquitin ligase)
- ZEB1 (zinc finger E-box binding homeobox 1)
- ZMAT2 (zinc finger matrin-type 2)
- PDCD4 (programmed cell death 4)
- RP6-24A23.6
- OSBPL9 (oxysterol binding protein like 9)
- PKP4 (plakophilin 4)
- PRICKLE2 (prickle planar cell polarity protein 2)
- ITIH6 (inter-alpha-trypsin inhibitor heavy chain family member 6)
- BASP1 (brain abundant membrane attached signal protein 1)
- PLP2 (proteolipid protein 2)
- SHISA4 (shisa family member 4)
- PSEN1 (presenilin 1)
- NR2F2 (nuclear receptor subfamily 2 group F member 2)
- JPH2 (junctophilin 2)
- ACVR1B (activin A receptor type 1B)
- RNF207 (ring finger protein 207)
- GCM2 (glial cells missing transcription factor 2)
- CALCR (calcitonin receptor)
- CSF3 (colony stimulating factor 3)
- METAP1 (methionyl aminopeptidase 1)
- KCNIP1 (potassium voltage-gated channel interacting protein 1)
- ONECUT2 (one cut homeobox 2)
- ZSWIM6 (zinc finger SWIM-type containing 6)
- TMEM41A (transmembrane protein 41A)
- ETF1 (eukaryotic translation termination factor 1)
- HSP90B1 (heat shock protein 90 beta family member 1)
- ZBTB4 (zinc finger and BTB domain containing 4)
- PPP2R1B (protein phosphatase 2 scaffold subunit Abeta)
- STX5 (syntaxin 5)
- CNPPD1 (cyclin Pas1/PHO80 domain containing 1)
- FOXD3 (forkhead box D3)
- CAST (calpastatin)
- ELOVL1 (ELOVL fatty acid elongase 1)

Score weaker than -0.2, or not scored (287):
ABI2, AC027763.2, ACBD3, ACO1, ACTR1A, ACTR1B, ADAM19, ADARB1, AEBP2, AGO1, AGO3, AHSA2P, AKIRIN1, AKT3, ANGEL1, ANKRD52, APC, ARIH2, ATP8A2, AZIN1, B3GNT1, BCL9L, BCLAF3, BMAL2, BRD1,
BTBD9, C16orf87, C17orf82, C3orf72, C6H6orf120, CACNA1G, CALU, CAMK2G, CAPN6, CAPZB, CBL, CBX8, CC2D1B, CCDC174, CCND2, CDAN1, CDC73, CDK13, CDK5R1, CELF3, CEP128, CEP85, CERS3, CFL2, CHD2,
CISD3, CLCN6, CNIH1, CNNM2, CNTROB, COL4A4, CPD, CPEB4, CSNK1A1, CTDSP2, CTNNB1, CYB561D1, CYRIA, CYTIP, DENND4A, DGKI, DKK3, DRC5, DRG1, DSEL, DST, DUSP13B, DYNLL2, DYNLT1, DYRK1A,
E2F3, EBF3, EDA, EIF4E, ENTPD1, EP300, EPHB2, ERP44, EXO5, FAHD2A, FAM117B, FAM47E, FBLN7, FBXW11, FIGN, FNDC5, FOSL2, FOXP1, FZD4, GAB1, GABRA4, GABRG2, GAN, GATA6, GDI1,
GGNBP2, GHSR, GID4, GLG1, GLIS3, GOSR1, GPAM, GPR75, GRHL2, GSK3B, GTF3C2, H1-0, HIF1A, HMGA2, HNRNPH3, HNRNPU, IGF2BP1, IGFBPL1, IL1RAPL1, IPO9, IRAG1, IRF2BP2, ITGB3, ITSN1, KCNB1,
KCNN3, KCTD9, KIAA0087, KLHL3, LETMD1, LIX1L, LMO4, LOC738574, LOC742626, LOC745060, MAP1B, MAP2K6, MAP3K12, MAP3K3, MARCHF6, MBTD1, MDGA1, METAP1D, MGA, MIDEAS, MLXIP, MMP14, MMP16, MTCL3, MTMR4,
MTMR9, MYO1C, MYOCD, N4BP2L1, NCS1, NDOR1, NEFM, NEGR1, NFASC, NFATC3, NFIC, NLGN3, NOTCH3, NOVA2, NR1D2, NUP98, NXPH3, ONECUT3, PA2G4, PAFAH1B1, PAK1, PALD1, PALS2, PAN2, PAPPA,
PARL, PARVA, PAX5, PCDH1, PCNP, PCP4L1, PDE7A, PDHA1, PDIA6, PEG10, PFN2, PHB2, PIK3AP1, PIK3CB, PIP4P2, PKHD1, PLXNB1, PLXNC1, PPP2CB, PRKAR1A, PRKCA, PRPS1, PRR3, PRRT2, PSMD11,
PTBP2, PTGFR, PTPA, PTPRB, PURA, RAB11A, RAB9A, RAD23B, RAD51, RASGEF1A, RC3H1, RCSD1, REPS2, RETREG3, RIMKLA, RIMS2, RNASEH2C, RNF121, RNF32, ROCK1, RORB, RPP14, RSBN1L, RSF1, SALL2,
SBF1, SCN3B, SCP2, SEC31B, SEMA6D, SEPHS1, SH3BP5L, SLC16A2, SLC30A5, SMARCD1, SMTNL2, SMU1, SP1, SPRED3, SRCIN1, STEAP3, STX3, STYXL1, SUV39H2, SZRD1, TANGO2, TBC1D20, TCF23, TENM4, TENT4B,
TESK2, TET3, TLR5, TMCC1, TMEM107, TMEM134, TOGARAM1, TPM3, TRIM66, TRMT1L, TRPS1, TSPYL5, UAP1, UBE2E3, UBE2R2, UBE3B, UBFD1, UPF1, USP13, USP49, UST, VANGL1, VMP1, VPS53, VSIG10,
WNT2B, ZBTB20, ZBTB7A, ZBTB7C, ZC3H10, ZNF189, ZNF226, ZNF317, ZNF322, ZNF574, ZNF865, ZSCAN29

microRNA family: miR-150 (seed CUCCCAA)
Members: ptr-miR-150 UCUCCCAACCCUUGUACCAGUG
